A KEGG organism pathway
Organism: Xanthomonas vasicola pv. vasculorum (Prokaryotes > Bacteria > other Gammaproteobacteria > Xanthomonas)
The steps and any description are KEGG's general ones. This genome's genes are matched to them by orthology.

Reactions:
D-Glucose 1-phosphate => dTDP-glucose. dTTP + D-Glucose 1-phosphate <=> Diphosphate + dTDP-glucose (R02328, EC 2.7.7.24). Catalysed by glucose-1-phosphate thymidylyltransferase: rfbA (C7V42_18375).
dTDP-glucose => dTDP-4-oxo-6-deoxy-D-glucose. dTDP-glucose <=> dTDP-4-oxo-6-deoxy-D-glucose + H2O (R06513, EC 4.2.1.46). Catalysed by dTDP-glucose 4,6-dehydratase: rfbB (C7V42_18380).

Name of this pathway: Acarbose and validamycin biosynthesis - Xanthomonas vasicola pv. vasculorum
KEGG pathway xva00525
Class: Metabolism > Biosynthesis of other secondary metabolites
